Glyoxylate cycle in Nocardia gamkensis

Class: Carbohydrate metabolism. Proteins placed by automatic annotation (unreviewed entries).

Sub-pathway: (S)-malate from isocitrate
Step 2 of 2: malate synthase (EC 2.3.3.9). Genes: glcB (HGB38_34415, A0A7X6LB83)
  glyoxylate + acetyl-CoA + H2O = (S)-malate + CoA + H(+) [RHEA:18181]
